# Nonribosomal peptide structures - Roseobacter litoralis
KEGG pathway rli01054
Organism: Roseobacter litoralis (Prokaryotes > Bacteria > Alphaproteobacteria > Roseobacter)
Genes are placed on KEGG's reference pathway by orthology. The organism may not use every step.
Class: Metabolism > Metabolism of terpenoids and polyketides

[Genes]
* RLO149_c007460: aspartate racemase-like protein [K01779; EC 5.1.1.13]
